UMP biosynthesis via salvage pathway in Anaerovirgula multivorans

Class: Pyrimidine metabolism. Proteins placed by automatic annotation (unreviewed entries).

Sub-pathway: UMP from uracil
Step 1 of 1: uracil phosphoribosyltransferase (EC 2.4.2.9). Genes: upp (SAMN05446037_101569, A0A239G5M0)
  UMP + diphosphate = 5-phospho-alpha-D-ribose 1-diphosphate + uracil [RHEA:13017]

Sub-pathway: UMP from uridine
Step 1 of 1: uridine/cytidine kinase (EC 2.7.1.48). Genes: udk (SAMN05446037_10018, A0A238ZNZ3)
  uridine + ATP = UMP + ADP + H(+) [RHEA:16825]
  cytidine + ATP = CMP + ADP + H(+) [RHEA:24674]
